Organism: Lysinibacillus telephonicus. Proteins placed by automatic annotation (unreviewed entries).

Sub-pathway: AMP from ADP
Step 1 of 1: adenylate kinase (EC 2.7.4.3). Genes: adk (EKG35_00240, A0A3S0QYC3)
  AMP + ATP = 2 ADP [RHEA:12973]

Sub-pathway: AMP from adenine
Step 1 of 1: adenine phosphoribosyltransferase (EC 2.4.2.7). Genes: apt (EKG35_02390, A0A3S0JZ92)
  AMP + diphosphate = 5-phospho-alpha-D-ribose 1-diphosphate + adenine [RHEA:16609]

Pathway: AMP biosynthesis via salvage pathway (purine metabolism) in Lysinibacillus telephonicus.
